Nitrogen metabolism - Candidatus Brocadia sp. Ega_18-Q3-R5-49_MAXAC.112v2
KEGG pathway broc00910
Organism: Candidatus Brocadia sp. Ega_18-Q3-R5-49_MAXAC.112v2 (Prokaryotes > Bacteria > Planctomycetota > Brocadia)
The steps and any description are KEGG's general ones. This genome's genes are matched to them by orthology.
Class: Metabolism > Energy metabolism

The biological process of the nitrogen cycle is a complex interplay among different microorganisms catalyzing different reactions, where nitrogen is found in various oxidation states ranging from +5 in nitrate to -3 in ammonia. The core nitrogen cycle involves four reduction pathways and two oxidation pathways. Nitrogen fixation is the process of reducing atmospheric molecular nitrogen to ammonia, a biologically useful reduced form incorporated into amino acids and other vital compounds. The ability of fixing atmospheric nitrogen by the nitrogenase enzyme complex is present in restricted prokaryotes (diazotrophs). The other reduction pathways are assimilatory nitrate reduction and dissimilatory nitrate reduction both for conversion to ammonia, and denitrification. Denitrification is a respiration in which nitrate or nitrite is reduced as a terminal electron acceptor under low oxygen or anoxic conditions, producing gaseous nitrogen compounds (N2, NO and N2O) to the atmosphere. The two oxidation pathways are nitrification and anaerobic ammonium oxidation (anammox). Nitrification is the oxidation of ammonia (NH3) with oxygen into nitrite followed by the oxidation of nitrite into nitrate. The first step is performed by ammonia-oxidizing microorganisms (e.g., Nitrosomonas and Nitrosococcus) and the second step by nitrite-oxidizing microorganisms (e.g., Nitrobacter). Anammox is a biochemical process of oxidizing ammonium (NH4+) into dinitrogen gas (N2) using nitrite as an electron acceptor. It occurs in the anammoxosome, a membrane bound compartment inside the cytoplasm, of anammox bacteria (e.g., Planctomycetes).

Dissimilatory nitrate reduction, nitrate => ammonia (module M00530, partly present):
Step 1: Nitrate => Nitrite. Nitrite + Acceptor + H2O <=> Nitrate + Reduced acceptor (R00798, EC 1.7.99.-). Catalysed by nitrate reductase / nitrite oxidoreductase, alpha subunit: IPI25_03300, IPI25_13900; nitrate reductase / nitrite oxidoreductase, beta subunit: IPI25_03295, IPI25_11625. Alternatively: Nitrate + Hydroquinone <=> Nitrite + Quinone + H2O (R09497, EC 1.7.5.1). Catalysed by nitrate reductase / nitrite oxidoreductase, alpha subunit: IPI25_03300, IPI25_13900; nitrate reductase / nitrite oxidoreductase, beta subunit: IPI25_03295, IPI25_11625.
Step 2: Nitrite => Ammonia. Ammonia + 2 H2O + 6 Ferricytochrome c <=> Nitrite + 6 Ferrocytochrome c + 6 H+ (R05712, EC 1.7.2.2). Catalysed by nitrite reductase (cytochrome c-552): IPI25_01405; cytochrome c nitrite reductase small subunit: nrfH (IPI25_01400).

Further reactions:
Hydroxylamine => Nitrite. Hydroxylamine + H2O + 4 Ferricytochrome c <=> Nitrite + 4 Ferrocytochrome c + 5 H+ (R10164, EC 1.7.2.6). Catalysed by hydroxylamine dehydrogenase: IPI25_04955, IPI25_06490, IPI25_07420, IPI25_09825, IPI25_11795, IPI25_13695.
Nitric oxide + Ammonia => Hydrazine. Nitric oxide + Ammonia + 3 Ferrocytochrome c <=> Hydrazine + H2O + 3 Ferricytochrome c (R09799, EC 1.7.2.7). Catalysed by hydrazine synthase subunit: IPI25_02780, IPI25_10120; hydrazine synthase subunit: IPI25_02805, IPI25_02810, IPI25_10105.
Hydrazine => Nitrogen. Hydrazine + 4 Ferricytochrome c <=> Nitrogen + 4 Ferrocytochrome c (R07174, EC 1.7.2.8). Catalysed by hydrazine dehydrogenase: IPI25_10085.
L-Glutamate <=> Ammonia. L-Glutamate + NAD+ + H2O <=> 2-Oxoglutarate + Ammonia + NADH + H+ (R00243, EC 1.4.1.3). Catalysed by glutamate dehydrogenase (NAD(P)+): IPI25_14015.
L-Glutamate <=> Ammonia. L-Glutamate + NADP+ + H2O <=> 2-Oxoglutarate + Ammonia + NADPH + H+ (R00248, EC 1.4.1.13, 1.4.1.3). Catalysed by glutamate dehydrogenase (NAD(P)+): IPI25_14015; glutamate synthase (NADPH) small chain: IPI25_10625.
L-Glutamine => L-Glutamate. 2 L-Glutamate + NADP+ <=> L-Glutamine + 2-Oxoglutarate + NADPH + H+ (R00114, EC 1.4.1.13). Catalysed by glutamate synthase (NADPH) small chain: IPI25_10625.
CO2 => HCO3-. HCO3- + H+ <=> CO2 + H2O (R10092, EC 4.2.1.1). Catalysed by carbonic anhydrase: IPI25_13805; carbonic anhydrase: IPI25_05685.

Other genes on the map:
IPI25_08100: NarK/NasA family nitrate transporter [K02575]
